Glycosylphosphatidylinositol-anchor biosynthesis in Saccharothrix espanaensis DSM 44229

Class: Glycolipid biosynthesis. Proteins placed by automatic annotation (unreviewed entries).

Other members. Genes: BN6_02530 (K0JQ18)
